Organism: Trifolium pratense
Source: MapMan bin assignment (PLAZA 5.0)

Genes assigned to this bin (2):
- TPR.G10408
- TPR.G31327

MapMan bin: Photosynthesis > calvin cycle > transketolase
Identifier: 1.2.7
Parent bin: Photosynthesis > calvin cycle
